syringetin biosynthesis

Organism: Musa acuminata
Source: BananaCyc enzyme list, placed on PMN pathways by enzyme name (computationally predicted pathway/genome database)

Identifier: PWY-5391
Pathway class: Flavonol Biosynthesis
Linked pathways: (+)-dihydrokaempferol -> flavonol biosynthesis
Evidence in the reference record: computational

Summary (from the reference record of this pathway):
General background: The 3',5'-methylated flavonol syringetin and its precursor myricetin has been found throughout the plant kingdom (e.g. [PMID 1367884] [PMID 10856635] [PMID 14690384] [PMID 15806302] but as for many other flavonoids the glycosylated derivatives occur more frequently than their aglycons. The occurrence of laricitrin, the 3'-monomethylated derivative of myricetin and direct precursor for syringetin has been verified during metabolic profiling in plants [PMID 17002441]. That demonstrates the existence of that compound (and its glucosides) on its own, indicating that laricitrin is not merely a transient intermediate of the pathway as assumed earlier. The pharmaceutical importance for human health has been demonstrated for many flavonols (for example pinobanksin biosynthesis, kaempferol glycoside biosynthesis (Arabidopsis), rutin biosynthesis). Similar reports exist with regard to myricetin and its methylated derivatives. The therapeutic potential of these compounds are considerable, as antioxidants as well as their use as anti-inflammatory, antiartherosclerotic and antithrombotic agents that have been revealed in related animal research (reviewed by [PMID 9251891]). Moreover, myricetin was found to reduce the danger of skin cancer, indicating its usefulness as an anticarcinogen [PMID 3128399]. About the pathway: The enzymatic step(s) representing the entry towards the biosynthetic route of syringetin are catalyzed by enzymes that form the intermediate dihydromyricetin. That is the first flavonol bearing three hydroxyl groups on the flavonoid B-ring. Dihydromyricetin is the branch point flavonol that is central to both the formation of syringetin and the biosynthesis of corresponding anthocyanins such as delphinidin (see anthocyanin biosynthesis (delphinidin 3-O-glucoside)) and derivatives thereof (e.g. petunidin, hirsutin, ternatin). The enzymes catalyzing the formation of dihydromyrecetin are cytochrome P450 dependent monooxygenases that either introduce two hydroxyl groups to dihydrokaempferol (flavonoid 3',5'-hydroxylases)(e.g. [PMID 10476065]) or form that compound using the successive interconnection of flavonoid 3'-hydroxylase (e.g. [PMID 10504566]) and flavonoid 3',5'-hydroxylase (e.g. [PMID 10567704]) via dihydroquercetin. The 2-oxoglutarate dependent flavonol synthase catalyzing the formation of flavonols from dihydroflavonols (EC 1.14.11.23) have been found in several plants [PMID 16556978] [PMID 12620339] [PMID 12782296] however the specific conversion of dihyromyricetin to myricetin remains to be corroborated. The final step in the pathway, the 3'- and 5'-O-methylation forming laricitrin and syringetin, respectively is carried out by a unique O-methyltransferase (CrOMT2) that catalyzes two consecutive methylation steps on the same substrate. It was demonstrated that dihydromyricetin was also a suitable substrate for this enzyme. The methylation pattern corresponds to the glycosides and anthocyanins found in Catharanthus roseus which supports the involvement of CrOMT2 in their biosynthesis [PMID 12482447].

Reactions in order:
1. (+)-dihydrokaempferol + NADPH + dioxygen => (+)-taxifolin + NADP+ + H2O (EC 1.14.13.21; RXN-525)
   enzyme: flavonoid 3'-monooxygenase, encoded by MA01_G03120, MA10_G08690, MA05_G26350, MA11_G06780, MA06_G22120, MA01_G17890, MA06_G32760, MA02_G05270, MA03_G31570, MA07_G18830, MA04_G24280, MA08_G20760, MA08_G20780, MA08_G20790, MA00_G04350, MA05_G08620
2. (+)-taxifolin + dioxygen + NADPH + H+ => (+)-dihydromyricetin + NADP+ + H2O (EC 1.14.13; RXN-13718)
   no enzyme is linked to this step in the database
3. (+)-dihydromyricetin + 2-oxoglutarate + dioxygen => myricetin + succinate + CO2 + H2O (EC 1.14.20.6; RXN-8450)
   no enzyme is linked to this step in the database
4. S-adenosyl-L-methionine + myricetin => H+ + laricitrin + S-adenosyl-L-homocysteine (EC 2.1.1.267; RXN-8451)
   no enzyme is linked to this step in the database
5. S-adenosyl-L-methionine + laricitrin => syringetin + S-adenosyl-L-homocysteine + H+ (EC 2.1.1.267; RXN-8452)
   no enzyme is linked to this step in the database

Genes (16): MA01_G03120, MA10_G08690, MA05_G26350, MA11_G06780, MA06_G22120, MA01_G17890, MA06_G32760, MA02_G05270, MA03_G31570, MA07_G18830, MA04_G24280, MA08_G20760, MA08_G20780, MA08_G20790, MA00_G04350, MA05_G08620
